# Cagra.3834s0006 targets

Organism: Capsella grandiflora
Source: PlantRegMap
Method: promoter scan with the factor's binding motif, no further support

Genes with the motif in their promoter (1195):
Cagra.0804s0009 Cagra.4327s0004 Cagra.0090s0013 Cagra.1183s0001 Cagra.3527s0070 Cagra.0495s0054 Cagra.15876s0001 Cagra.0133s0086 Cagra.3501s0032 Cagra.7534s0003 Cagra.2238s0063 Cagra.4497s0002 Cagra.4326s0001 Cagra.0050s0134 Cagra.3696s0010 Cagra.4093s0003 Cagra.0568s0151 Cagra.0081s0002 Cagra.0792s0001 Cagra.0495s0015 Cagra.0427s0001 Cagra.3841s0005 Cagra.1225s0011 Cagra.29823s0003 Cagra.0417s0017
Cagra.8285s0001 Cagra.1934s0001 Cagra.1535s0010 Cagra.4003s0020 Cagra.0542s0054 Cagra.2104s0007 Cagra.0946s0005 Cagra.1225s0100 Cagra.1822s0087 Cagra.1013s0013 Cagra.3359s0005 Cagra.1725s0007 Cagra.0690s0025 Cagra.0086s0018 Cagra.2420s0014 Cagra.4961s0003 Cagra.0542s0010 Cagra.3545s0001 Cagra.28728s0001 Cagra.2240s0045 Cagra.6757s0003 Cagra.2097s0030 Cagra.6845s0073 Cagra.1725s0019 Cagra.21675s0001
Cagra.2636s0004 Cagra.2954s0003 Cagra.1637s0008 Cagra.5013s0009 Cagra.4077s0002 Cagra.5416s0012 Cagra.1671s0230 Cagra.5146s0004 Cagra.10613s0002 Cagra.1671s0399 Cagra.1671s0112 Cagra.0605s0006 Cagra.0666s0032 Cagra.2961s0003 Cagra.0570s0005 Cagra.0690s0055 Cagra.3356s0041 Cagra.0160s0002 Cagra.0434s0064 Cagra.2179s0023 Cagra.0096s0028 Cagra.4739s0010 Cagra.0239s0032 Cagra.0925s0044 Cagra.1629s0057
Cagra.0925s0076 Cagra.2954s0006 Cagra.8586s0005 Cagra.6206s0002 Cagra.14711s0001 Cagra.0334s0004 Cagra.2281s0007 Cagra.11446s0003 Cagra.1360s0004 Cagra.1261s0012 Cagra.3807s0036 Cagra.1772s0015 Cagra.1202s0004 Cagra.2961s0050 Cagra.10427s0005 Cagra.3181s0005 Cagra.1085s0014 Cagra.5647s0057 Cagra.0751s0005 Cagra.1317s0038 Cagra.0133s0006 Cagra.8209s0006 Cagra.2213s0005 Cagra.0239s0063 Cagra.9415s0002
Cagra.4138s0037 Cagra.1914s0007 Cagra.1095s0001 Cagra.5224s0008 Cagra.7592s0001 Cagra.2981s0001 Cagra.17341s0001 Cagra.0926s0106 Cagra.5650s0010 Cagra.0228s0040 Cagra.0551s0060 Cagra.5494s0008 Cagra.0824s0026 Cagra.0228s0013 Cagra.0483s0091 Cagra.1889s0013 Cagra.9217s0018 Cagra.4190s0016 Cagra.1968s0002 Cagra.8986s0004 Cagra.1317s0027 Cagra.5414s0061 Cagra.0381s0008 Cagra.4395s0130 Cagra.0568s0170
Cagra.0084s0073 Cagra.2248s0008 Cagra.1225s0012 Cagra.1336s0008 Cagra.0993s0045 Cagra.0338s0003 Cagra.5118s0044 Cagra.1696s0008 Cagra.6119s0002 Cagra.1390s0037 Cagra.1125s0002 Cagra.0628s0004 Cagra.8563s0002 Cagra.0202s0049 Cagra.6314s0001 Cagra.2026s0018 Cagra.0799s0013 Cagra.14503s0006 Cagra.4227s0004 Cagra.24395s0004 Cagra.3181s0016 Cagra.6651s0001 Cagra.1062s0032 Cagra.14923s0001 Cagra.1642s0039
Cagra.0288s0004 Cagra.3823s0012 Cagra.1850s0004 Cagra.2248s0007 Cagra.1884s0006 Cagra.0926s0015 Cagra.0834s0047 Cagra.0096s0072 Cagra.0686s0035 Cagra.3648s0001 Cagra.12428s0004 Cagra.0922s0005 Cagra.6845s0076 Cagra.4961s0002 Cagra.0824s0106 Cagra.2179s0003 Cagra.0050s0090 Cagra.4247s0016 Cagra.1004s0013 Cagra.8372s0006 Cagra.0277s0002 Cagra.1305s0022 Cagra.9017s0005 Cagra.21433s0002 Cagra.0114s0062
Cagra.6263s0002 Cagra.3392s0006 Cagra.1562s0011 Cagra.0569s0035 Cagra.19694s0002 Cagra.1772s0014 Cagra.4273s0012 Cagra.1671s0180 Cagra.1671s0220 Cagra.0076s0004 Cagra.1637s0002 Cagra.6863s0001 Cagra.0926s0007 Cagra.0084s0072 Cagra.4093s0031 Cagra.10304s0023 Cagra.3517s0017 Cagra.1725s0094 Cagra.1383s0047 Cagra.18121s0015 Cagra.28253s0002 Cagra.1995s0007 Cagra.8024s0004 Cagra.3641s0017 Cagra.0391s0007
Cagra.2236s0040 Cagra.4701s0006 Cagra.0301s0042 Cagra.1189s0029 Cagra.0448s0006 Cagra.3501s0083 Cagra.10840s0010 Cagra.0483s0038 Cagra.8400s0001 Cagra.0568s0111 Cagra.4205s0001 Cagra.0147s0032 Cagra.0926s0091 Cagra.4936s0001 Cagra.0316s0074 Cagra.6133s0033 Cagra.0891s0007 Cagra.0796s0024 Cagra.0568s0143 Cagra.0943s0008 Cagra.1261s0008 Cagra.1301s0014 Cagra.0605s0064 Cagra.1671s0363 Cagra.4415s0004
Cagra.17341s0002 Cagra.2238s0066 Cagra.2961s0039 Cagra.11896s0001 Cagra.1671s0316 Cagra.11801s0001 Cagra.9490s0001 Cagra.1085s0002 Cagra.3457s0001 Cagra.3527s0041 Cagra.3359s0002 Cagra.4894s0017 Cagra.0943s0009 Cagra.3542s0010 Cagra.2654s0011 Cagra.0053s0018 Cagra.5118s0037 Cagra.1884s0010 Cagra.6207s0001 Cagra.12428s0009 Cagra.1671s0195 Cagra.1085s0040 Cagra.20806s0001 Cagra.0596s0015 Cagra.1508s0116
Cagra.2178s0004 Cagra.0139s0005 Cagra.7993s0011 Cagra.3641s0010 Cagra.4138s0026 Cagra.7094s0005 Cagra.0891s0030 Cagra.0926s0123 Cagra.1261s0018 Cagra.2179s0050 Cagra.0084s0017 Cagra.1398s0039 Cagra.8641s0005 Cagra.8193s0001 Cagra.1508s0147 Cagra.1305s0023 Cagra.0050s0002 Cagra.0664s0037 Cagra.5647s0052 Cagra.2240s0039 Cagra.0664s0042 Cagra.0114s0044 Cagra.1671s0212 Cagra.1629s0074 Cagra.0239s0008
Cagra.1561s0026 Cagra.4137s0030 Cagra.4395s0178 Cagra.0077s0003 Cagra.1626s0016 Cagra.0050s0046 Cagra.0701s0025 Cagra.1954s0017 Cagra.2350s0055 Cagra.2848s0055 Cagra.0084s0027 Cagra.1981s0005 Cagra.1148s0013 Cagra.0050s0115 Cagra.15322s0011 Cagra.10022s0001 Cagra.6748s0006 Cagra.1561s0008 Cagra.9616s0006 Cagra.1085s0008 Cagra.1954s0005 Cagra.23907s0010 Cagra.2350s0057 Cagra.3652s0002 Cagra.0352s0027
Cagra.1131s0010 Cagra.0860s0019 Cagra.0007s0030 Cagra.5961s0001 Cagra.0631s0004 Cagra.0834s0005 Cagra.1194s0040 Cagra.9655s0002 Cagra.6034s0004 Cagra.1508s0172 Cagra.5804s0001 Cagra.1300s0005 Cagra.7888s0002 Cagra.4497s0011 Cagra.6197s0009 Cagra.0391s0004 Cagra.7127s0005 Cagra.2381s0015 Cagra.2662s0009 Cagra.0799s0104 Cagra.1004s0008 Cagra.2636s0025 Cagra.2625s0022 Cagra.20971s0001 Cagra.1225s0033
Cagra.3802s0010 Cagra.3138s0011 Cagra.10510s0009 Cagra.2849s0006 Cagra.0053s0019 Cagra.2213s0001 Cagra.4093s0016 Cagra.0573s0002 Cagra.1062s0054 Cagra.0799s0025 Cagra.11552s0001 Cagra.0686s0003 Cagra.7286s0012 Cagra.5163s0004 Cagra.1889s0012 Cagra.3542s0006 Cagra.0993s0019 Cagra.6594s0010 Cagra.1226s0011 Cagra.16577s0001 Cagra.0594s0006 Cagra.2240s0025 Cagra.0084s0057 Cagra.3519s0001 Cagra.2108s0006
Cagra.2356s0002 Cagra.2494s0015 Cagra.8209s0001 Cagra.0133s0119 Cagra.2438s0009 Cagra.0716s0024 Cagra.13082s0001 Cagra.1148s0017 Cagra.7254s0014 Cagra.2252s0007 Cagra.0334s0029 Cagra.0062s0035 Cagra.18386s0001 Cagra.4326s0015 Cagra.4306s0014 Cagra.9757s0008 Cagra.5742s0014 Cagra.6845s0077 Cagra.2117s0048 Cagra.7529s0001 Cagra.4395s0216 Cagra.2519s0054 Cagra.0712s0033 Cagra.2694s0003 Cagra.1952s0030
Cagra.6777s0006 Cagra.5557s0006 Cagra.5575s0007 Cagra.0114s0052 Cagra.2776s0003 Cagra.0450s0010 Cagra.8004s0002 Cagra.1225s0079 Cagra.12398s0011 Cagra.0712s0005 Cagra.2767s0002 Cagra.2108s0007 Cagra.0618s0009 Cagra.11786s0008 Cagra.0050s0097 Cagra.0568s0035 Cagra.0345s0007 Cagra.6415s0003 Cagra.1968s0127 Cagra.4169s0001 Cagra.11598s0001 Cagra.7048s0003 Cagra.7242s0007 Cagra.2179s0046 Cagra.2350s0098
Cagra.2179s0024 Cagra.0716s0031 Cagra.2381s0001 Cagra.0050s0096 Cagra.5249s0013 Cagra.2848s0071 Cagra.2350s0047 Cagra.0807s0013 Cagra.2848s0051 Cagra.0133s0088 Cagra.2151s0005 Cagra.1443s0013 Cagra.1211s0011 Cagra.0612s0020 Cagra.0534s0024 Cagra.6160s0009 Cagra.0216s0019 Cagra.1629s0066 Cagra.0202s0068 Cagra.1429s0001 Cagra.2281s0008 Cagra.0026s0044 Cagra.8551s0006 Cagra.1629s0067 Cagra.21859s0001
Cagra.18092s0001 Cagra.5641s0072 Cagra.5414s0013 Cagra.9781s0002 Cagra.5222s0003 Cagra.1183s0002 Cagra.1189s0015 Cagra.1777s0025 Cagra.1562s0004 Cagra.0568s0125 Cagra.1561s0030 Cagra.0179s0015 Cagra.3374s0001 Cagra.9017s0010 Cagra.0216s0002 Cagra.0799s0045 Cagra.3501s0102 Cagra.2350s0087 Cagra.2236s0034 Cagra.4894s0004 Cagra.1157s0003 Cagra.6333s0003 Cagra.1475s0004 Cagra.2181s0001 Cagra.3166s0045
Cagra.4497s0003 Cagra.0050s0024 Cagra.0096s0051 Cagra.0173s0010 Cagra.0566s0022 Cagra.1211s0018 Cagra.0686s0019 Cagra.2925s0014 Cagra.0645s0016 Cagra.1080s0016 Cagra.0596s0063 Cagra.5118s0018 Cagra.0573s0001 Cagra.0612s0023 Cagra.0417s0016 Cagra.2098s0020 Cagra.0690s0031 Cagra.3782s0021 Cagra.0993s0068 Cagra.1508s0030 Cagra.0891s0026 Cagra.30288s0001 Cagra.2117s0012 Cagra.11026s0004 Cagra.2991s0051
Cagra.6777s0028 Cagra.0787s0012 Cagra.1714s0009 Cagra.0402s0035 Cagra.4205s0013 Cagra.2897s0009 Cagra.3356s0062 Cagra.1569s0019 Cagra.2192s0014 Cagra.4909s0029 Cagra.1365s0108 Cagra.1838s0029 Cagra.0050s0104 Cagra.0133s0076 Cagra.2350s0097 Cagra.2098s0010 Cagra.3366s0014 Cagra.2925s0002 Cagra.2836s0002 Cagra.4137s0027 Cagra.2460s0051 Cagra.1961s0002 Cagra.1157s0010 Cagra.13025s0004 Cagra.1225s0020
Cagra.1659s0001 Cagra.4923s0006 Cagra.2179s0049 Cagra.4395s0162 Cagra.0248s0122 Cagra.3132s0011 Cagra.0110s0006 Cagra.1671s0193 Cagra.0096s0004 Cagra.0736s0015 Cagra.0596s0022 Cagra.21675s0002 Cagra.3744s0015 Cagra.0887s0007 Cagra.6594s0020 Cagra.1757s0016 Cagra.0542s0030 Cagra.2093s0004 Cagra.0888s0007 Cagra.0686s0060 Cagra.0448s0049 Cagra.5588s0001 Cagra.0007s0025 Cagra.15036s0047 Cagra.2641s0020
Cagra.0448s0053 Cagra.5650s0004 Cagra.0645s0019 Cagra.2310s0017 Cagra.0255s0017 Cagra.1629s0048 Cagra.9757s0003 Cagra.0434s0016 Cagra.1013s0015 Cagra.1443s0020 Cagra.1968s0134 Cagra.2104s0009 Cagra.1013s0050 Cagra.0389s0008 Cagra.15783s0002 Cagra.2564s0025 Cagra.0391s0002 Cagra.1078s0011 Cagra.0622s0018 Cagra.0402s0024 Cagra.3924s0002 Cagra.4399s0014 Cagra.0897s0055 Cagra.1268s0058 Cagra.5013s0005
Cagra.0578s0061 Cagra.3366s0006 Cagra.4894s0028 Cagra.3356s0069 Cagra.0844s0050 Cagra.0007s0080 Cagra.4195s0007 Cagra.5070s0007 Cagra.0698s0019 Cagra.0635s0033 Cagra.1961s0040 Cagra.0796s0029 Cagra.1696s0045 Cagra.0173s0009 Cagra.1225s0027 Cagra.1399s0005 Cagra.2179s0016 Cagra.14437s0001 Cagra.1504s0013 Cagra.6757s0006 Cagra.0352s0034 Cagra.0569s0032 Cagra.1226s0039 Cagra.2098s0014 Cagra.1194s0020
Cagra.2240s0038 Cagra.10188s0001 Cagra.0147s0036 Cagra.24395s0003 Cagra.2438s0021 Cagra.0995s0004 Cagra.6333s0004 Cagra.0418s0019 Cagra.0003s0032 Cagra.1671s0367 Cagra.16435s0021 Cagra.0686s0074 Cagra.2097s0035 Cagra.0248s0052 Cagra.12562s0002 Cagra.3954s0016 Cagra.0608s0011 Cagra.9783s0002 Cagra.1757s0010 Cagra.12450s0003 Cagra.0926s0080 Cagra.1707s0003 Cagra.0578s0064 Cagra.0567s0013 Cagra.20203s0001
Cagra.1483s0001 Cagra.1595s0018 Cagra.1891s0010 Cagra.2350s0102 Cagra.3790s0005 Cagra.0753s0001 Cagra.0882s0006 Cagra.2026s0019 Cagra.5928s0002 Cagra.2519s0057 Cagra.8874s0002 Cagra.0897s0073 Cagra.3166s0027 Cagra.0133s0017 Cagra.22062s0001 Cagra.3675s0015 Cagra.0134s0002 Cagra.3366s0009 Cagra.0932s0009 Cagra.0542s0031 Cagra.2093s0002 Cagra.6170s0007 Cagra.1671s0379 Cagra.0430s0051 Cagra.4354s0004
Cagra.1761s0007 Cagra.1952s0033 Cagra.0493s0001 Cagra.2776s0019 Cagra.3501s0051 Cagra.1415s0014 Cagra.0210s0011 Cagra.4395s0108 Cagra.2179s0019 Cagra.0612s0061 Cagra.0133s0023 Cagra.0716s0068 Cagra.4205s0014 Cagra.4093s0013 Cagra.3359s0010 Cagra.0380s0090 Cagra.6133s0024 Cagra.3364s0011 Cagra.7974s0009 Cagra.1424s0007 Cagra.14982s0007 Cagra.0316s0081 Cagra.0753s0024 Cagra.4093s0018 Cagra.3528s0016
Cagra.1629s0005 Cagra.1850s0026 Cagra.1508s0087 Cagra.8694s0003 Cagra.2350s0104 Cagra.0007s0060 Cagra.2104s0023 Cagra.0787s0009 Cagra.5647s0060 Cagra.17175s0002 Cagra.12385s0004 Cagra.1629s0079 Cagra.8966s0003 Cagra.7234s0006 Cagra.1642s0057 Cagra.1043s0038 Cagra.2495s0017 Cagra.1952s0018 Cagra.1111s0021 Cagra.10304s0005 Cagra.1671s0011 Cagra.5118s0036 Cagra.1036s0043 Cagra.15322s0006 Cagra.6788s0001
Cagra.0301s0017 Cagra.1961s0016 Cagra.0917s0049 Cagra.2374s0010 Cagra.0993s0113 Cagra.1365s0070 Cagra.12326s0002 Cagra.0007s0096 Cagra.1619s0010 Cagra.0629s0005 Cagra.0050s0062 Cagra.1671s0210 Cagra.2420s0005 Cagra.1648s0003 Cagra.2350s0051 Cagra.0808s0011 Cagra.0068s0013 Cagra.0026s0051 Cagra.2542s0005 Cagra.2622s0024 Cagra.0846s0019 Cagra.0450s0006 Cagra.0635s0008 Cagra.1914s0032 Cagra.2897s0003
Cagra.1004s0007 Cagra.0133s0022 Cagra.0824s0037 Cagra.11546s0003 Cagra.1981s0028 Cagra.2848s0052 Cagra.0301s0027 Cagra.0053s0024 Cagra.1981s0037 Cagra.1131s0009 Cagra.6369s0007 Cagra.4715s0010 Cagra.28108s0001 Cagra.7786s0009 Cagra.3997s0003 Cagra.3258s0001 Cagra.17308s0005 Cagra.0568s0005 Cagra.3527s0071 Cagra.7534s0004 Cagra.3467s0012 Cagra.0301s0032 Cagra.0352s0025 Cagra.2991s0038 Cagra.0769s0006
Cagra.9757s0002 Cagra.13025s0010 Cagra.6415s0001 Cagra.9281s0001 Cagra.1317s0055 Cagra.0133s0118 Cagra.1642s0058 Cagra.0568s0204 Cagra.4327s0001 Cagra.2346s0019 Cagra.1372s0014 Cagra.1984s0004 Cagra.1451s0012 Cagra.1850s0032 Cagra.3527s0025 Cagra.0568s0195 Cagra.1157s0015 Cagra.5494s0006 Cagra.0487s0005 Cagra.3366s0020 Cagra.1671s0207 Cagra.12215s0004 Cagra.0255s0014 Cagra.0026s0026 Cagra.1725s0109
Cagra.12609s0006 Cagra.6845s0066 Cagra.0906s0011 Cagra.15232s0001 Cagra.5118s0050 Cagra.0094s0018 Cagra.0001s0009 Cagra.15036s0001 Cagra.0483s0069 Cagra.0578s0091 Cagra.3528s0011 Cagra.16630s0008 Cagra.0531s0012 Cagra.0578s0088 Cagra.2453s0013 Cagra.0447s0011 Cagra.0244s0003 Cagra.5557s0005 Cagra.1725s0018 Cagra.5958s0001 Cagra.5070s0008 Cagra.0844s0016 Cagra.0402s0055 Cagra.0248s0014 Cagra.0570s0026
Cagra.1443s0003 Cagra.0897s0052 Cagra.9701s0001 Cagra.5647s0020 Cagra.1968s0036 Cagra.17899s0007 Cagra.3706s0057 Cagra.3841s0003 Cagra.1671s0076 Cagra.6942s0028 Cagra.5497s0020 Cagra.13360s0001 Cagra.2243s0001 Cagra.3501s0047 Cagra.4082s0028 Cagra.0538s0002 Cagra.19043s0001 Cagra.0001s0020 Cagra.3519s0029 Cagra.2625s0006 Cagra.2897s0019 Cagra.1393s0006 Cagra.1008s0001 Cagra.1873s0001 Cagra.0570s0048
Cagra.4326s0011 Cagra.1517s0031 Cagra.3346s0018 Cagra.8404s0003 Cagra.0531s0014 Cagra.11327s0005 Cagra.2420s0003 Cagra.6369s0005 Cagra.1164s0003 Cagra.6745s0012 Cagra.1742s0018 Cagra.7874s0001 Cagra.5641s0036 Cagra.5497s0025 Cagra.2991s0048 Cagra.0133s0032 Cagra.0568s0166 Cagra.2346s0010 Cagra.0255s0007 Cagra.3501s0085 Cagra.0844s0001 Cagra.6066s0008 Cagra.0228s0054 Cagra.13847s0001 Cagra.4395s0092
Cagra.1097s0008 Cagra.1262s0005 Cagra.6160s0035 Cagra.1582s0013 Cagra.0462s0002 Cagra.9536s0015 Cagra.1850s0028 Cagra.2346s0015 Cagra.14641s0001 Cagra.9128s0004 Cagra.0495s0053 Cagra.4190s0012 Cagra.3132s0018 Cagra.1838s0019 Cagra.1725s0095 Cagra.2281s0019 Cagra.15036s0052 Cagra.1561s0009 Cagra.3784s0003 Cagra.0716s0082 Cagra.4395s0198 Cagra.1189s0031 Cagra.2625s0012 Cagra.0255s0022 Cagra.2858s0001
Cagra.1036s0061 Cagra.2238s0084 Cagra.4491s0004 Cagra.0578s0034 Cagra.0824s0132 Cagra.2350s0042 Cagra.1517s0015 Cagra.3807s0004 Cagra.0001s0017 Cagra.0026s0060 Cagra.24457s0001 Cagra.12225s0002 Cagra.0327s0004 Cagra.2117s0033 Cagra.1664s0004 Cagra.0820s0004 Cagra.10637s0003 Cagra.1125s0007 Cagra.1136s0015 Cagra.1225s0069 Cagra.5013s0007 Cagra.4006s0018 Cagra.2468s0009 Cagra.2625s0007 Cagra.0418s0007
Cagra.1891s0011 Cagra.5456s0001 Cagra.6622s0001 Cagra.1336s0017 Cagra.6333s0009 Cagra.0050s0033 Cagra.0551s0050 Cagra.4586s0007 Cagra.14421s0001 Cagra.6029s0001 Cagra.13923s0005 Cagra.1822s0038 Cagra.0909s0031 Cagra.25833s0001 Cagra.16771s0007 Cagra.3373s0012 Cagra.2636s0011 Cagra.4909s0008 Cagra.11458s0001 Cagra.6133s0032 Cagra.0666s0006 Cagra.8005s0006 Cagra.4497s0013 Cagra.27850s0001 Cagra.1085s0075
Cagra.2374s0044 Cagra.1536s0013 Cagra.0004s0004 Cagra.1626s0015 Cagra.0216s0010 Cagra.1148s0009 Cagra.1508s0064 Cagra.2350s0099 Cagra.2515s0002 Cagra.3304s0003 Cagra.0605s0109 Cagra.0301s0020 Cagra.1225s0099 Cagra.0578s0065 Cagra.0483s0082 Cagra.1225s0035 Cagra.3264s0013 Cagra.1670s0003 Cagra.0463s0004 Cagra.0179s0003 Cagra.3706s0033 Cagra.7974s0007 Cagra.0483s0068 Cagra.1777s0002 Cagra.1364s0008
Cagra.2516s0030 Cagra.1365s0022 Cagra.1659s0014 Cagra.4063s0003 Cagra.0824s0056 Cagra.0410s0015 Cagra.0551s0055 Cagra.0202s0004 Cagra.4395s0126 Cagra.3957s0022 Cagra.1195s0012 Cagra.0434s0023 Cagra.0716s0015 Cagra.1031s0001 Cagra.1131s0001 Cagra.23565s0009 Cagra.1671s0351 Cagra.0418s0020 Cagra.3583s0001 Cagra.2714s0001 Cagra.1157s0009 Cagra.0882s0003 Cagra.3402s0003 Cagra.2374s0022 Cagra.1004s0001
Cagra.0050s0059 Cagra.24093s0001 Cagra.2179s0029 Cagra.1365s0048 Cagra.0133s0102 Cagra.4634s0001 Cagra.1508s0144 Cagra.8641s0004 Cagra.3598s0006 Cagra.1582s0004 Cagra.1838s0044 Cagra.8496s0002 Cagra.1508s0127 Cagra.0454s0014 Cagra.0147s0073 Cagra.14303s0005 Cagra.1822s0002 Cagra.0454s0015 Cagra.3366s0018 Cagra.2098s0006 Cagra.0094s0011 Cagra.3432s0013 Cagra.0086s0004 Cagra.1671s0114 Cagra.2641s0012
Cagra.3126s0002 Cagra.3501s0064 Cagra.6942s0036 Cagra.6420s0005 Cagra.13475s0003 Cagra.2324s0003 Cagra.13393s0002 Cagra.10427s0017 Cagra.2281s0005 Cagra.0909s0029 Cagra.0228s0028 Cagra.10427s0031 Cagra.0167s0011 Cagra.3373s0056 Cagra.0202s0028 Cagra.9908s0003 Cagra.0570s0038 Cagra.0562s0048 Cagra.1189s0011 Cagra.7786s0008 Cagra.0716s0067 Cagra.2236s0004 Cagra.0891s0058 Cagra.0844s0008 Cagra.1582s0022
Cagra.10637s0002 Cagra.1383s0024 Cagra.1671s0234 Cagra.0808s0012 Cagra.2774s0006 Cagra.1981s0002 Cagra.3181s0009 Cagra.5341s0002 Cagra.4395s0177 Cagra.5862s0006 Cagra.4190s0015 Cagra.1562s0003 Cagra.2374s0039 Cagra.3501s0069 Cagra.0248s0127 Cagra.1889s0010 Cagra.2882s0002 Cagra.0596s0054 Cagra.1189s0007 Cagra.4395s0149 Cagra.0698s0012 Cagra.0133s0072 Cagra.3782s0008 Cagra.5862s0012 Cagra.1696s0044
Cagra.2098s0043 Cagra.2935s0018 Cagra.1735s0007 Cagra.23063s0003 Cagra.3132s0002 Cagra.3427s0006 Cagra.7149s0001 Cagra.8372s0005 Cagra.2175s0014 Cagra.0612s0075 Cagra.1952s0009 Cagra.0277s0024 Cagra.1725s0046 Cagra.1757s0009 Cagra.0716s0064 Cagra.3262s0028 Cagra.1429s0002 Cagra.1336s0016 Cagra.9498s0001 Cagra.0228s0041 Cagra.0926s0121 Cagra.0133s0055 Cagra.10304s0015 Cagra.12607s0005 Cagra.10840s0007
Cagra.0578s0010 Cagra.0050s0089 Cagra.0084s0016 Cagra.5588s0018 Cagra.2235s0003 Cagra.4643s0007 Cagra.1637s0011 Cagra.0248s0081 Cagra.3467s0053 Cagra.0196s0003 Cagra.4290s0001 Cagra.2519s0052 Cagra.5058s0010 Cagra.2515s0059 Cagra.24049s0001 Cagra.5128s0001 Cagra.0596s0007 Cagra.0716s0047 Cagra.3132s0010 Cagra.1043s0018 Cagra.1561s0014 Cagra.0568s0091 Cagra.0003s0025 Cagra.3181s0011 Cagra.2776s0018
Cagra.1261s0007 Cagra.0154s0019 Cagra.1642s0033 Cagra.3892s0003 Cagra.2248s0015 Cagra.15322s0010 Cagra.8085s0007 Cagra.15959s0001 Cagra.9281s0002 Cagra.8632s0004 Cagra.1036s0062 Cagra.8649s0002 Cagra.0751s0016 Cagra.7286s0010 Cagra.1085s0030 Cagra.1062s0050 Cagra.3793s0004 Cagra.1131s0023 Cagra.0568s0039 Cagra.0686s0075 Cagra.1968s0087 Cagra.3957s0020 Cagra.2175s0009 Cagra.15822s0011 Cagra.0050s0055
Cagra.5760s0001 Cagra.2961s0040 Cagra.1671s0147 Cagra.0255s0006 Cagra.0448s0010 Cagra.27134s0001 Cagra.0495s0040 Cagra.4395s0211 Cagra.3517s0054 Cagra.5118s0014 Cagra.1225s0117 Cagra.10862s0002 Cagra.3807s0020 Cagra.2453s0014 Cagra.4137s0014 Cagra.3782s0020 Cagra.2098s0015 Cagra.2848s0044 Cagra.0568s0138 Cagra.4395s0150 Cagra.10399s0007 Cagra.21986s0005 Cagra.2374s0043 Cagra.0926s0037 Cagra.0086s0015
Cagra.3262s0006 Cagra.8996s0014 Cagra.2316s0001 Cagra.1954s0021 Cagra.1225s0093 Cagra.2961s0017 Cagra.1595s0019 Cagra.3517s0048 Cagra.11588s0001 Cagra.1097s0007 Cagra.4091s0021 Cagra.1268s0044 Cagra.1043s0029 Cagra.0534s0039 Cagra.4003s0035 Cagra.1707s0004 Cagra.2374s0032 Cagra.6942s0010 Cagra.7750s0002 Cagra.1036s0002 Cagra.0998s0026 Cagra.0796s0014 Cagra.6357s0008 Cagra.2174s0003 Cagra.4698s0006
Cagra.5641s0022 Cagra.0239s0037 Cagra.8807s0003 Cagra.1671s0197 Cagra.3132s0019 Cagra.14149s0003 Cagra.6942s0030 Cagra.1884s0013 Cagra.0897s0072 Cagra.11216s0003 Cagra.1189s0053 Cagra.3262s0022 Cagra.17899s0002 Cagra.10862s0001 Cagra.2374s0012 Cagra.16630s0007 Cagra.2776s0014 Cagra.0891s0098 Cagra.1629s0016 Cagra.5249s0012 Cagra.1968s0090 Cagra.1036s0067 Cagra.4085s0006 Cagra.0202s0015 Cagra.1036s0064
Cagra.0629s0023 Cagra.7286s0011 Cagra.1671s0331 Cagra.15036s0005 Cagra.2117s0040 Cagra.1671s0063 Cagra.0635s0013 Cagra.0686s0065 Cagra.20992s0002 Cagra.5058s0005 Cagra.0562s0051 Cagra.2252s0020 Cagra.7008s0001 Cagra.17828s0001 Cagra.5641s0039 Cagra.7309s0006 Cagra.6133s0034 Cagra.0537s0023 Cagra.0925s0007 Cagra.4395s0044
